A KEGG organism pathway
Organism: Cryptobacterium curtum (Prokaryotes > Bacteria > Actinomycetota > Cryptobacterium)
Derived from the reference map by orthology, which does not show that the pathway is active here.

## Reactions
Oxaloacetate + Propanoyl-CoA <=> 2-Methylcitrate. 2-Methylcitrate + CoA <=> Propanoyl-CoA + Oxaloacetate + H2O (R00931, EC 2.3.3.5). Catalysed by 2-methylcitrate synthase: Ccur_12790.
(Z)-But-2-ene-1,2,3-tricarboxylate <=> (2S,3R)-3-Hydroxybutane-1,2,3-tricarboxylate. (2S,3R)-3-Hydroxybutane-1,2,3-tricarboxylate <=> (Z)-But-2-ene-1,2,3-tricarboxylate + H2O (R04425, EC 4.2.1.99). Catalysed by aconitate hydratase A / 2-methylisocitrate dehydratase: Ccur_02390.
Propanoyl-CoA <=> Propionyladenylate. Propionyladenylate + CoA <=> AMP + Propanoyl-CoA (R00926, EC 6.2.1.1). Catalysed by acetyl-CoA synthetase: Ccur_07940.
Propionyladenylate <=> Propanoate. ATP + Propanoate <=> Diphosphate + Propionyladenylate (R01354, EC 6.2.1.1). Catalysed by acetyl-CoA synthetase: Ccur_07940.
Propanoyl-CoA => 2-Oxobutanoate. 2 Oxidized ferredoxin + 2-Oxobutanoate + CoA <=> 2 Reduced ferredoxin + Propanoyl-CoA + CO2 + 2 H+ (R01199, EC 1.2.7.1). Catalysed by pyruvate ferredoxin oxidoreductase alpha subunit: Ccur_08370; pyruvate ferredoxin oxidoreductase beta subunit: Ccur_08360; pyruvate ferredoxin oxidoreductase gamma subunit: Ccur_08380.
Propanoyl phosphate <=> Propanoyl-CoA. Propanoyl-CoA + Orthophosphate <=> Propanoyl phosphate + CoA (R00921, EC 2.3.1.8). Catalysed by phosphate acetyltransferase: Ccur_06290.
Propanoate <=> Propanoyl phosphate. ATP + Propanoate <=> ADP + Propanoyl phosphate (R01353, EC 2.7.2.1). Catalysed by acetate kinase: Ccur_06280.
Acetyl-CoA => Malonyl-CoA. ATP + Acetyl-CoA + HCO3- <=> ADP + Orthophosphate + Malonyl-CoA (R00742, EC 6.4.1.2). Catalysed by acetyl-CoA carboxylase biotin carboxyl carrier protein: Ccur_01980.

## Other genes on the map
Ccur_01970: biotin carboxylase/acetyl-coenzyme
Ccur_05230: biotin carboxylase/acetyl-coenzyme

This pathway is Propanoate metabolism - Cryptobacterium curtum.
KEGG pathway ccu00640
Class: Metabolism > Carbohydrate metabolism
